Pathway: Chloroalkane and chloroalkene degradation - Bartonella henselae Houston-1
KEGG pathway bhe00625
Organism: Bartonella henselae Houston-1 (Prokaryotes > Bacteria > Alphaproteobacteria > Bartonella)
Projected from a reference pathway through KEGG orthologs, so not all of it need apply to this organism.
Class: Metabolism > Xenobiotics biodegradation and metabolism

[Reactions]
* Chloroacetaldehyde => Chloroacetic acid. Chloroacetaldehyde + NAD+ + H2O <=> Chloroacetic acid + NADH + H+ (R05286, EC 1.2.1.3). Catalysed by aldehyde dehydrogenase (NAD+): aldA (BH03830).
* trans-3-Chloroallyl aldehyde => trans-3-Chloroacrylic acid. trans-3-Chloroallyl aldehyde + H2O <=> trans-3-Chloroacrylic acid + 2 H+ (R05237, EC 1.2.1.3). Catalysed by aldehyde dehydrogenase (NAD+): aldA.
* cis-3-Chloroallyl aldehyde => cis-3-Chloroacrylic acid. cis-3-Chloroallyl aldehyde + H2O <=> cis-3-Chloroacrylic acid + 2 H+ (R05238, EC 1.2.1.3). Catalysed by aldehyde dehydrogenase (NAD+): aldA.
